One subsystem of EMBL GEMs Mycobacterium triplex DSM 44626, a genome-scale metabolic model of Mycobacterium triplex DSM 44626: 10 reactions and 11 genes.
The model file names no subsystems; reactions are grouped by the subsystem or pathway that their identifiers have in BiGG, VMH, KEGG or MetaCyc, so a group may be only a fragment of its pathway.

1. Allantoinase, EC 3.5.2.5
   Allantoin + H2O => Allantoate + H+  (cytosol)
   Genes: WP_036466475.1

2. Cyanate aminohydrolase, EC 4.2.1.104
   Cyanate + 3 H+ + Bicarbonate => 2 CO2 + Ammonium  (cytosol)
   Genes: WP_036466633.1

3. Carboxylic acid dissociation
   CO2 + H2O <=> Carbonic acid  (cytosol)
   Genes: WP_036471809.1 or WP_051641172.1

4. Nitric oxide dioxygenase, EC 1.14.12.17
   Nicotinamide adenine dinucleotide - reduced + 2 Nitric oxide + 2 O2 => H+ + Nicotinamide adenine dinucleotide + 2 Nitrate  (cytosol)
   Genes: WP_036467287.1 or WP_036471627.1

5. Ferredoxin-nitrate reductase, EC 1.7.7.2
   2 H+ + Nitrate + 2 Reduced ferredoxin => H2O + Nitrite + 2 Oxidized ferredoxin  (cytosol)
   Genes: WP_036472731.1

6. Nitrite reductase (NADH)
   4 H+ + 3 Nicotinamide adenine dinucleotide - reduced + Nitrite => H2O + 3 Nicotinamide adenine dinucleotide + Ammonium hydroxide  (cytosol)
   Genes: WP_036466183.1 and WP_036470309.1 and WP_084163292.1

7. Nitrite reductase (NADPH), EC 1.7.1.4
   4 H+ + 3 Nicotinamide adenine dinucleotide phosphate - reduced + Nitrite => H2O + 3 Nicotinamide adenine dinucleotide phosphate + Ammonium hydroxide  (cytosol)
   Genes: WP_036466183.1 and WP_036470309.1 and WP_084163292.1

8. Nitric Oxide reductase (cytochrome b) periplasmic
   Menaquinol 8 [cytosol] + 2 Nitric oxide [periplasm] => Menaquinone 8 [cytosol] + H2O [periplasm] + Nitrous oxide [periplasm]
   Genes: WP_036467566.1

9. Nitrite Reductase (Ubiquinole-8, periplasm)
   3 Ubiquinol-8 [cytosol] + 2 H+ [periplasm] + Nitrite [periplasm] => 3 Ubiquinone-8 [cytosol] + 2 H2O [periplasm] + Ammonium [periplasm]

10. Ureidoglycolate hydrolase, EC 3.5.3.19
   2 H+ + H2O + (-)-Ureidoglycolate => CO2 + Glyoxylate + 2 Ammonium  (cytosol)

Subsystem: Nitrogen metabolism